Organism: Flavobacterium swingsii. Proteins placed by automatic annotation (unreviewed entries).

Member: UDP-3-O-(3-hydroxymyristoyl)glucosamine N-acyltransferase (EC 2.3.1.191). Genes: lpxD (SAMN05660845_2272, A0A1I0ZKW6), lpxD (SAMN05660845_2497, A0A1I0ZVR6)
  a UDP-3-O-[(3R)-3-hydroxyacyl]-alpha-D-glucosamine + a (3R)-hydroxyacyl-[ACP] = a UDP-2-N,3-O-bis[(3R)-3-hydroxyacyl]-alpha-D-glucosamine + holo-[ACP] + H(+) [RHEA:53836]

Pathway: LPS lipid A biosynthesis (bacterial outer membrane biogenesis) in Flavobacterium swingsii.
